MapMan bin: RNA biosynthesis > transcriptional regulation > transcription factor (ELF3)
Species: Oryza brachyantha
Database: MapMan bin assignment (PLAZA 5.0)
Identifier: 15.5.27
Parent bin: RNA biosynthesis > transcriptional regulation

Genes assigned to this bin (5):
OB01G29580, OB01G29590, OB01G29620, LOC102706432, OB01G29630
